Toll Like Receptor TLR1:TLR2 Cascade

Organism: Drosophila melanogaster
Source: Reactome R-DME-168179; GO: toll-like receptor TLR1:TLR2 signaling pathway (GO:0038123)

Inferred computationally, by protein orthology, from the curated human pathway; names of forms and residue numbers follow that pathway's proteins.

References, PMID: 12975352

Part of: Toll Like Receptor 2 (TLR2) Cascade
Sub-pathways:
- MyD88:MAL(TIRAP) cascade initiated on plasma membrane

Participating genes (sub-pathways included) (40): Atf-2, Atf3, CG42360, CrebB, Damm, Dcp-1, Decay, Dif, Drice, IKKbeta, JIL-1, MAPk-Ak2, Mkk4, Mkp3, Pli, Regnase-1, Rel, RpL40, RpS27A, S6kII, Strica, Tak1, Traf6, Ubi-p5E, Ubi-p63E, Uev1A, ben, bsk, cact, dl, kappaB-Ras, kay, key, lic, p38a, p38b, p38c, pll, puf, rl